# Vancomycin resistance - Qipengyuania spongiae
KEGG pathway qsp01502
Organism: Qipengyuania spongiae (Prokaryotes > Bacteria > Alphaproteobacteria > Qipengyuania)
Genes are placed on KEGG's reference pathway by orthology. The organism may not use every step.
Class: Human Diseases > Drug resistance: antimicrobial

Genes:
* L1F33_05975: D-alanine--D-alanine ligase [K01921; EC 6.3.2.4]
* L1F33_12145: phosphoribosylglycinamide synthetase [K01921; EC 6.3.2.4]
* alr (L1F33_11530): alanine racemase [K01775; EC 5.1.1.1]
* L1F33_05940: UDP-N-acetylmuramoyl-tripeptide--D-alanyl-D-alanine ligase [K01929; EC 6.3.2.10]
* mraY (L1F33_05945): phospho-N-acetylmuramoyl-pentapeptide-transferase [K01000; EC 2.7.8.13]
* murG (L1F33_05960): undecaprenyldiphospho-muramoylpentapeptide beta-N-acetylglucosaminyltransferase [K02563; EC 2.4.1.227]
